Pathway: Carbon fixation pathways in prokaryotes - Coxiella-like endosymbiont of Amblyomma americanum
KEGG pathway ceq00720
Organism: Coxiella-like endosymbiont of Amblyomma americanum (Prokaryotes > Bacteria > other Gammaproteobacteria > unclassified Coxiellaceae)
The steps and any description are KEGG's general ones. This genome's genes are matched to them by orthology.
Only part of this genome's gene assignments is listed here.
Class: Metabolism > Energy metabolism

[Reactions]
* Acetyl-CoA => Malonyl-CoA. ATP + Acetyl-CoA + HCO3- <=> ADP + Orthophosphate + Malonyl-CoA (R00742, EC 6.4.1.2). Catalysed by acetyl-CoA carboxylase, biotin carboxylase subunit: B1F76_00355.
* Succinate <=> Fumarate. Quinone + Succinate <=> Hydroquinone + Fumarate (R02164, EC 1.3.5.1). Catalysed by succinate dehydrogenase iron-sulfur subunit: sdhB (B1F76_00820); succinate dehydrogenase cytochrome b subunit: B1F76_00805.
